XMP biosynthesis via salvage pathway in Rhodobacter aestuarii

Class: Purine metabolism. Proteins placed by automatic annotation (unreviewed entries).

Sub-pathway: XMP from xanthine
Step 1 of 1: xanthine phosphoribosyltransferase (EC 2.4.2.22); hypoxanthine phosphoribosyltransferase (EC 2.4.2.8). Genes: gpt (SAMN05421580_10852, A0A1N7NPA9)
  XMP + diphosphate = xanthine + 5-phospho-alpha-D-ribose 1-diphosphate [RHEA:10800]
  IMP + diphosphate = hypoxanthine + 5-phospho-alpha-D-ribose 1-diphosphate [RHEA:17973]
  GMP + diphosphate = guanine + 5-phospho-alpha-D-ribose 1-diphosphate [RHEA:25424]
